Regulon: Sphfalx0095s0033 targets
Species: Sphagnum fallax
Database: PlantRegMap
Method: promoter scan with the factor's binding motif, no further support

Genes with the motif in their promoter (187):
Sphfalx0031s0049, Sphfalx0027s0121, Sphfalx0018s0201, Sphfalx0024s0088, Sphfalx0229s0010, Sphfalx0031s0124, Sphfalx0083s0043, Sphfalx0077s0002, Sphfalx0026s0190, Sphfalx0008s0112, Sphfalx0240s0013, Sphfalx0017s0108, Sphfalx0014s0179, Sphfalx0000s0098, Sphfalx0001s0005, Sphfalx0000s0465, Sphfalx0096s0088, Sphfalx0110s0068, Sphfalx0132s0012, Sphfalx0234s0009, Sphfalx0176s0044, Sphfalx0003s0131, Sphfalx0008s0109, Sphfalx0187s0026, Sphfalx0189s0017,
Sphfalx0074s0097, Sphfalx0044s0130, Sphfalx0176s0005, Sphfalx0071s0023, Sphfalx0118s0058, Sphfalx0015s0170, Sphfalx0009s0195, Sphfalx0007s0027, Sphfalx0152s0038, Sphfalx0019s0016, Sphfalx0327s0010, Sphfalx0071s0028, Sphfalx0012s0109, Sphfalx0045s0046, Sphfalx0005s0150, Sphfalx0026s0109, Sphfalx0008s0116, Sphfalx0023s0021, Sphfalx0046s0045, Sphfalx0093s0075, Sphfalx0016s0151, Sphfalx0009s0028, Sphfalx0087s0025, Sphfalx0008s0097, Sphfalx0005s0203,
Sphfalx0031s0166, Sphfalx0006s0182, Sphfalx0005s0151, Sphfalx0009s0288, Sphfalx0091s0015, Sphfalx0008s0099, Sphfalx0001s0219, Sphfalx0105s0002, Sphfalx0139s0027, Sphfalx0177s0042, Sphfalx0005s0127, Sphfalx0071s0097, Sphfalx0065s0046, Sphfalx0041s0038, Sphfalx0183s0004, Sphfalx0015s0256, Sphfalx0035s0009, Sphfalx0004s0101, Sphfalx0053s0100, Sphfalx0530s0002, Sphfalx0022s0117, Sphfalx0039s0016, Sphfalx0034s0075, Sphfalx0163s0010, Sphfalx0158s0040,
Sphfalx0093s0076, Sphfalx0052s0087, Sphfalx0230s0005, Sphfalx0034s0121, Sphfalx0537s0001, Sphfalx0056s0070, Sphfalx0184s0022, Sphfalx0088s0065, Sphfalx0000s0460, Sphfalx0118s0033, Sphfalx0012s0207, Sphfalx0114s0055, Sphfalx0023s0077, Sphfalx0030s0026, Sphfalx0084s0025, Sphfalx0008s0115, Sphfalx0000s0314, Sphfalx0030s0111, Sphfalx0055s0081, Sphfalx0336s0007, Sphfalx0443s0001, Sphfalx0315s0013, Sphfalx0249s0011, Sphfalx0547s0001, Sphfalx0142s0016,
Sphfalx0097s0025, Sphfalx0130s0030, Sphfalx0062s0138, Sphfalx0003s0402, Sphfalx0166s0024, Sphfalx0101s0017, Sphfalx0042s0041, Sphfalx0001s0150, Sphfalx0029s0016, Sphfalx0042s0010, Sphfalx0120s0068, Sphfalx0182s0029, Sphfalx0379s0002, Sphfalx0104s0025, Sphfalx0063s0052, Sphfalx0001s0191, Sphfalx0003s0327, Sphfalx0015s0100, Sphfalx0003s0249, Sphfalx0035s0006, Sphfalx0056s0080, Sphfalx0103s0068, Sphfalx0008s0020, Sphfalx0035s0090, Sphfalx0196s0026,
Sphfalx0272s0008, Sphfalx0137s0034, Sphfalx0054s0040, Sphfalx0291s0006, Sphfalx0421s0001, Sphfalx0042s0058, Sphfalx0022s0200, Sphfalx0036s0101, Sphfalx0070s0029, Sphfalx0026s0184, Sphfalx0000s0633, Sphfalx0448s0002, Sphfalx0071s0024, Sphfalx0003s0137, Sphfalx0062s0139, Sphfalx0274s0007, Sphfalx0023s0069, Sphfalx0156s0050, Sphfalx0013s0026, Sphfalx0001s0073, Sphfalx0026s0147, Sphfalx0357s0010, Sphfalx0000s0627, Sphfalx0098s0076, Sphfalx0616s0001,
Sphfalx0009s0310, Sphfalx0115s0047, Sphfalx0220s0026, Sphfalx0016s0143, Sphfalx0112s0008, Sphfalx0036s0104, Sphfalx0062s0101, Sphfalx0008s0101, Sphfalx0002s0255, Sphfalx0093s0061, Sphfalx0108s0056, Sphfalx0110s0074, Sphfalx0136s0028, Sphfalx0107s0064, Sphfalx0054s0105, Sphfalx0101s0025, Sphfalx0036s0156, Sphfalx0097s0087, Sphfalx0252s0005, Sphfalx0053s0098, Sphfalx0012s0021, Sphfalx0164s0032, Sphfalx0176s0039, Sphfalx0072s0041, Sphfalx0164s0010,
Sphfalx0196s0036, Sphfalx0175s0017, Sphfalx0105s0004, Sphfalx0217s0010, Sphfalx0001s0097, Sphfalx0004s0149, Sphfalx0275s0007, Sphfalx0176s0040, Sphfalx0001s0388, Sphfalx0266s0006, Sphfalx0164s0030, Sphfalx0044s0046
